Tetrahydrofolate biosynthesis in Cutaneotrichosporon oleaginosum

Class: Cofactor biosynthesis. Proteins placed by automatic annotation (unreviewed entries).

Sub-pathway: 4-aminobenzoate from chorismate
Step 1 of 2: aminodeoxychorismate synthase (EC 2.6.1.85). Genes: CC85DRAFT_284187 (A0A0J0XS58)
  chorismate + L-glutamine = 4-amino-4-deoxychorismate + L-glutamate [RHEA:11672]

Sub-pathway: 7,8-dihydrofolate from 2-amino-4-hydroxy-6-hydroxymethyl-7,8-dihydropteridine diphosphate and 4-aminobenzoate
Step 1 of 2: dihydropteroate synthase (EC 2.5.1.15); 2-amino-4-hydroxy-6-hydroxymethyldihydropteridine diphosphokinase (EC 2.7.6.3). Genes: CC85DRAFT_265796 (A0A0J1AVB4)
  (7,8-dihydropterin-6-yl)methyl diphosphate + 4-aminobenzoate = 7,8-dihydropteroate + diphosphate [RHEA:19949]
  6-hydroxymethyl-7,8-dihydropterin + ATP = (7,8-dihydropterin-6-yl)methyl diphosphate + AMP + H(+) [RHEA:11412]

Not placed at a step:
Other members. Genes: CC85DRAFT_308374 (A0A0J0XKW1)
